Mismatch repair - Streptococcus suis D12 (serotype 9)
KEGG pathway ssk03430
Organism: Streptococcus suis D12 (serotype 9) (Prokaryotes > Bacteria > Bacilli > Streptococcus)
The steps and any description are KEGG's general ones. This genome's genes are matched to them by orthology.
Class: Genetic Information Processing > Replication and repair

DNA mismatch repair (MMR) is a highly conserved biological pathway that plays a key role in maintaining genomic stability. MMR corrects DNA mismatches generated during DNA replication, thereby preventing mutations from becoming permanent in dividing cells. MMR also suppresses homologous recombination and was recently shown to play a role in DNA damage signaling. Defects in MMR are associated with genome-wide instability, predisposition to certain types of cancer including HNPCC, resistance to certain chemotherapeutic agents, and abnormalities in meiosis and sterility in mammalian systems. The Escherichia coli MMR pathway has been extensively studied and is well characterized. In E. coli, the mismatch-activated MutS-MutL-ATP complex licenses MutH to incise the nearest unmethylated GATC sequence. UvrD and an exonuclease generate a gap. This gap is filled by pol III and DNA ligase. The GATC sites are then methylated by Dam. Several human MMR proteins have been identified based on their homology to E. coli MMR proteins. These include human homologs of MutS and MutL. Although E. coli MutS and MutL proteins are homodimers, human MutS and MutL homologs are heterodimers. The role of hemimethylated dGATC sites as a signal for strand discrimination is not conserved from E. coli to human. Human MMR is presumed to be nick-directed in vivo, and is thought to discriminate daughter and template strands using a strand-specific nick.

Genes
  SSUD12_2091: DNA mismatch repair protein MutS [K03555]
  mutS2 (SSUD12_0208): DNA mismatch repair protein [K07456]
  mutL (SSUD12_0062): DNA mismatch repair protein MutL [K03572]
  SSUD12_1082: superfamily I DNA/RNA helicase [K03657; EC 5.6.2.4]
  xseA (SSUD12_1621): exodeoxyribonuclease VII large subunit [K03601; EC 3.1.11.6]
  SSUD12_1620: exodeoxyribonuclease VII small subunit [K03602; EC 3.1.11.6]
  SSUD12_0644: single-stranded-DNA-specific exonuclease RecJ [K07462; EC 3.1.-.-]
  SSUD12_0140: single-stranded DNA-binding protein [K03111]
  SSUD12_1799: single-stranded DNA-binding protein [K03111]
  dnaE (SSUD12_1395): DNA polymerase III alpha subunit [K02337; EC 2.7.7.7]
  polC (SSUD12_1924): DNA polymerase III PolC [K03763; EC 2.7.7.7]
  SSUD12_0002: DNA polymerase III subunit beta [K02338; EC 2.7.7.7]
  dnaH (SSUD12_1585): DNA polymerase III subunit gamma/tau [K02343; EC 2.7.7.7]
  holA (SSUD12_1497): DNA polymerase III subunit delta [K02340; EC 2.7.7.7]
  holB (SSUD12_1139): DNA polymerase III, delta' subunit [K02341; EC 2.7.7.7]
  ligA (SSUD12_0752): NAD-dependent DNA ligase LigA [K01972; EC 6.5.1.2]
  SSUD12_0036: DNA adenine methylase [K06223; EC 2.1.1.72]
  SSUD12_0444: conserved hypothetical protein [K06223; EC 2.1.1.72]
